# Cysteine and methionine metabolism - Azospirillum doebereinerae
KEGG pathway adj00270
Organism: Azospirillum doebereinerae (Prokaryotes > Bacteria > Alphaproteobacteria > Azospirillum)
Projected from a reference pathway through KEGG orthologs, so not all of it need apply to this organism.
Class: Metabolism > Amino acid metabolism

Cysteine and methionine are sulfur-containing amino acids. Cysteine is synthesized from serine through different pathways in different organism groups. In bacteria and plants, cysteine is converted from serine (via acetylserine) by transfer of hydrogen sulfide. In animals, methionine-derived homocysteine is used as sulfur source and its condensation product with serine (cystathionine) is converted to cysteine. Cysteine is metabolized to pyruvate in multiple routes. Methionine is an essential amino acid, which animals cannot synthesize. In bacteria and plants, methionine is synthesized from aspartate. S-Adenosylmethionine (SAM), synthesized from methionine and ATP, is a methyl group donor in many important transfer reactions including DNA methylation for regulation of gene expression. SAM may also be used to regenerate methionine in the methionine salvage pathway.

Methionine biosynthesis, aspartate => homoserine => methionine (module M00017, complete in this genome)
1) L-Aspartate => 4-Phospho-L-aspartate. ATP + L-Aspartate <=> ADP + 4-Phospho-L-aspartate (R00480, EC 2.7.2.4). Catalysed by aspartate kinase: ACIU1J_12490.
2) 4-Phospho-L-aspartate => L-Aspartate 4-semialdehyde. L-Aspartate 4-semialdehyde + Orthophosphate + NADP+ <=> 4-Phospho-L-aspartate + NADPH + H+ (R02291, EC 1.2.1.11). Catalysed by aspartate-semialdehyde dehydrogenase: ACIU1J_04315, ACIU1J_08575.
3) L-Aspartate 4-semialdehyde <=> L-Homoserine. L-Homoserine + NAD+ <=> L-Aspartate 4-semialdehyde + NADH + H+ (R01773, EC 1.1.1.3). Catalysed by homoserine dehydrogenase: ACIU1J_19040. Alternatively: L-Homoserine + NADP+ <=> L-Aspartate 4-semialdehyde + NADPH + H+ (R01775, EC 1.1.1.3). Catalysed by homoserine dehydrogenase: ACIU1J_19040.
4) L-Homoserine <=> O-Succinyl-L-homoserine. Succinyl-CoA + L-Homoserine <=> CoA + O-Succinyl-L-homoserine (R01777, EC 2.3.1.46). Catalysed by homoserine O-acetyltransferase/O-succinyltransferase: ACIU1J_16040, ACIU1J_24630.
5) O-Succinyl-L-homoserine => L-Cystathionine. O-Succinyl-L-homoserine + L-Cysteine <=> L-Cystathionine + Succinate (R03260, EC 2.5.1.48). Catalysed by cystathionine gamma-synthase: ACIU1J_29395.
6) From the product of step 3: L-Homoserine => O-Phospho-L-homoserine. Reaction R01771. No gene is listed for this step.
7) O-Phospho-L-homoserine => L-Cystathionine. Reaction R13363. No gene is listed for this step.
8) L-Cystathionine => L-Homocysteine. L-Cystathionine + H2O <=> L-Homocysteine + Ammonia + Pyruvate (R01286, EC 4.4.1.13). Catalysed by cysteine-S-conjugate beta-lyase: metC (ACIU1J_02265).
9) L-Homocysteine => L-Methionine. 5-Methyltetrahydrofolate + L-Homocysteine <=> Tetrahydrofolate + L-Methionine (R00946, EC 2.1.1.13). Catalysed by 5-methyltetrahydrofolate--homocysteine methyltransferase: metH (ACIU1J_14575).

Cysteine biosynthesis, serine => cysteine (module M00021, complete in this genome)
1) L-Serine <=> O-Acetyl-L-serine. L-Serine + Acetyl-CoA <=> O-Acetyl-L-serine + CoA (R00586, EC 2.3.1.30). Catalysed by serine O-acetyltransferase: cysE (ACIU1J_13475), cysE (ACIU1J_13655), cysE (ACIU1J_20885).
2) O-Acetyl-L-serine + Hydrogen sulfide => L-Cysteine. O-Acetyl-L-serine + Hydrogen sulfide <=> L-Cysteine + Acetate (R00897, EC 2.5.1.47). Catalysed by cysteine synthase: ACIU1J_02315, cysK (ACIU1J_10880).

Methionine degradation (module M00035, partly present)
1) L-Methionine => S-Adenosyl-L-methionine. Orthophosphate + Diphosphate + S-Adenosyl-L-methionine <=> ATP + L-Methionine + H2O (R00177, EC 2.5.1.6). Catalysed by S-adenosylmethionine synthetase: metK (ACIU1J_11210).
2) S-Adenosyl-L-methionine => S-Adenosyl-L-homocysteine. Reaction R04858. No gene is listed for this step.
3) S-Adenosyl-L-homocysteine => L-Homocysteine. S-Adenosyl-L-homocysteine + H2O <=> Adenosine + L-Homocysteine (R00192, EC 3.13.2.1). Catalysed by adenosylhomocysteinase: ahcY (ACIU1J_07635).
4) L-Serine + L-Homocysteine => L-Cystathionine. Reaction R01290. No gene is listed for this step.

Further reactions
5'-Methylthioadenosine => S-Methyl-5-thio-D-ribose 1-phosphate. 5'-Methylthioadenosine + Orthophosphate <=> Adenine + S-Methyl-5-thio-D-ribose 1-phosphate (R01402, EC 2.4.2.28). Catalysed by 5'-methylthioadenosine phosphorylase: ACIU1J_06960; purine-nucleoside/S-methyl-5'-thioadenosine phosphorylase / adenosine deaminase: pgeF (ACIU1J_14000).
S-Methyl-5-thio-D-ribose 1-phosphate <=> S-Methyl-5-thio-D-ribulose 1-phosphate (R04420, EC 5.3.1.23). Catalysed by methylthioribose-1-phosphate isomerase: mtnA (ACIU1J_12665).
4-Methylthio-2-oxobutanoic acid => L-Methionine. 4-Methylthio-2-oxobutanoic acid + L-Glutamate <=> L-Methionine + 2-Oxoglutarate (R07396, EC 2.6.1.57). Catalysed by aromatic-amino-acid transaminase: ACIU1J_21955.
Methanethiol => L-Methionine. O-Acetyl-L-homoserine + Methanethiol <=> L-Methionine + Acetate (R00651, EC 2.5.1.49). Catalysed by O-acetylhomoserine (thiol)-lyase: ACIU1J_07365, ACIU1J_09115.
5'-Methylthioadenosine => 5'-S-Methyl-5'-thioinosine. 5'-Methylthioadenosine + H2O <=> 5'-S-Methyl-5'-thioinosine + Ammonia (R09660, EC 3.5.4.31). Catalysed by 5-methylthioadenosine/S-adenosylhomocysteine deaminase: ACIU1J_16745.
S-Inosyl-L-homocysteine => S-Adenosyl-L-homocysteine. S-Adenosyl-L-homocysteine + H2O <=> S-Inosyl-L-homocysteine + Ammonia (R00193, EC 3.5.4.28). Catalysed by 5-methylthioadenosine/S-adenosylhomocysteine deaminase: ACIU1J_16745.
L-Homoserine => O-Acetyl-L-homoserine. Acetyl-CoA + L-Homoserine <=> CoA + O-Acetyl-L-homoserine (R01776, EC 2.3.1.31). Catalysed by homoserine O-acetyltransferase/O-succinyltransferase: ACIU1J_16040, ACIU1J_24630.
O-Acetyl-L-homoserine => L-Homocysteine. O-Acetyl-L-homoserine + Hydrogen sulfide <=> L-Homocysteine + Acetate (R01287, EC 2.5.1.49). Catalysed by O-acetylhomoserine (thiol)-lyase: ACIU1J_07365, ACIU1J_09115.
O-Acetyl-L-homoserine => L-Homocysteine. O-Acetyl-L-homoserine + Thiosulfate + Thioredoxin + H+ <=> L-Homocysteine + Sulfite + Thioredoxin disulfide + Acetate (R02026). Catalysed by cystathionine gamma-synthase: ACIU1J_29395; O-acetylhomoserine (thiol)-lyase: ACIU1J_07365, ACIU1J_09115.
O-Acetyl-L-homoserine => L-Cystathionine. O-Acetyl-L-homoserine + L-Cysteine <=> L-Cystathionine + Acetate (R03217, EC 2.5.1.48). Catalysed by cystathionine gamma-synthase: ACIU1J_29395.
O-Succinyl-L-homoserine => 2-Oxobutanoate. O-Succinyl-L-homoserine + H2O <=> 2-Oxobutanoate + Succinate + Ammonia (R00999, EC 2.5.1.48). Catalysed by cystathionine gamma-synthase: ACIU1J_29395.
2-Oxobutanoate <=> (S)-2-Aminobutanoate. (S)-2-Aminobutanoate + 2-Oxoglutarate <=> 2-Oxobutanoate + L-Glutamate (R10991, EC 2.6.1.42). Catalysed by branched-chain amino acid aminotransferase: ACIU1J_08540, ACIU1J_14430, ACIU1J_25495.
(S)-2-Aminobutanoate => gamma-L-Glutamyl-L-2-aminobutyrate. ATP + L-Glutamate + (S)-2-Aminobutanoate <=> ADP + Orthophosphate + gamma-L-Glutamyl-L-2-aminobutyrate (R10993, EC 6.3.2.2). Catalysed by glutamate---cysteine ligase: ACIU1J_13600.
O-Succinyl-L-homoserine => L-Homocysteine. O-Succinyl-L-homoserine + Hydrogen sulfide <=> L-Homocysteine + Succinate (R01288, EC 2.5.1.48, 2.5.1.-). Catalysed by cystathionine gamma-synthase: ACIU1J_29395; O-succinylhomoserine sulfhydrylase: metZ (ACIU1J_05565).
L-Cysteine <=> Pyruvate. L-Cysteine + H2O <=> Hydrogen sulfide + Pyruvate + Ammonia (R00782, EC 4.4.1.13, 4.4.1.28). Catalysed by cysteine-S-conjugate beta-lyase: metC; L-cysteine desulfidase: ACIU1J_03610.
3-Sulfino-L-alanine => 3-Sulfinylpyruvate. 3-Sulfino-L-alanine + 2-Oxoglutarate <=> 3-Sulfinylpyruvate + L-Glutamate (R02619, EC 2.6.1.1). Catalysed by aspartate aminotransferase: ACIU1J_07700.
Mercaptopyruvate => 3-Mercaptolactate. 3-Mercaptolactate + NAD+ <=> Mercaptopyruvate + NADH + H+ (R03104, EC 1.1.1.27). Catalysed by L-lactate dehydrogenase: ACIU1J_11930.
Mercaptopyruvate => Pyruvate. Mercaptopyruvate + Thioredoxin <=> Hydrogen sulfide + Pyruvate + Thioredoxin disulfide (R03105, EC 2.8.1.2). Catalysed by thiosulfate/3-mercaptopyruvate sulfurtransferase: ACIU1J_02305, ACIU1J_17975.
L-Cysteine <=> Mercaptopyruvate. L-Cysteine + 2-Oxoglutarate <=> Mercaptopyruvate + Glutamate (R00896, EC 2.6.1.1). Catalysed by aspartate aminotransferase: ACIU1J_07700.
L-Cysteate <=> 3-Sulfopyruvate. L-Cysteate + 2-Oxoglutarate <=> 3-Sulfopyruvate + L-Glutamate (R02433, EC 2.6.1.1). Catalysed by aspartate aminotransferase: ACIU1J_07700.
L-Cysteine <=> D-Cysteine (R00903, EC 5.1.1.10). Catalysed by amino-acid racemase: ACIU1J_10455.
L-Cystine => Thiocysteine. L-Cystine + H2O <=> Pyruvate + Ammonia + Thiocysteine (R02408, EC 4.4.1.13). Catalysed by cysteine-S-conjugate beta-lyase: metC.
O-Phospho-L-serine <=> 3-Phosphonooxypyruvate. O-Phospho-L-serine + 2-Oxoglutarate <=> 3-Phosphonooxypyruvate + L-Glutamate (R04173, EC 2.6.1.52). Catalysed by phosphoserine aminotransferase: ACIU1J_18685.
3-Phosphonooxypyruvate <=> 3-Phospho-D-glycerate. 3-Phospho-D-glycerate + NAD+ <=> 3-Phosphonooxypyruvate + NADH + H+ (R01513, EC 1.1.1.95). Catalysed by D-3-phosphoglycerate dehydrogenase / 2-oxoglutarate reductase: serA (ACIU1J_01720).
O-Phospho-L-serine => L-Cysteine. O-Phospho-L-serine + Hydrogen sulfide <=> L-Cysteine + Orthophosphate (R07274, EC 2.5.1.47). Catalysed by cysteine synthase: ACIU1J_02315, cysK.
(S)-3-Sulfolactate <=> 3-Sulfopyruvate. (S)-3-Sulfolactate + NAD+ <=> 3-Sulfopyruvate + NADH + H+ (R05693, EC 1.1.1.310). Catalysed by (S)-sulfolactate dehydrogenase: ACIU1J_09765.
(2R)-3-Sulfolactate <=> 3-Sulfopyruvate. (2R)-3-Sulfolactate + NAD+ <=> 3-Sulfopyruvate + NADH + H+ (R07136, EC 1.1.1.37). Catalysed by malate dehydrogenase: mdh (ACIU1J_00250).

Modules complete in this genome
Cysteine biosynthesis, serine => cysteine (M00021)
Methionine biosynthesis, aspartate => homoserine => methionine (M00017)
